Dolichospermum sp. LBC05a
=========================

Carbohydrate-active enzymes of this genome, by CAZy family (locus or protein name [GenBank protein]).
Taxonomy ID: 2717873
Lineage: cellular organisms; Bacteria; Bacillati; Cyanobacteriota/Melainabacteria group; Cyanobacteriota; Cyanophyceae; Nostocales; Aphanizomenonaceae; Dolichospermum; unclassified Dolichospermum
Glycoside Hydrolases (GH) in 22 proteins; GlycosylTransferases (GT) in 89 proteins; Carbohydrate Esterases (CE) in 5 proteins; Carbohydrate-Binding Modules (CBM) in 4 proteins

GH3
  HEQ29_12310 (NagZ) [QSV59041.1]
GH5
  HEQ29_22935 [QSV60817.1]
GH13
  HEQ29_10570 [QSV58734.1]
GH18
  HEQ29_03250 [QSV57500.1]
GH23
  HEQ29_03740 [QSV57584.1]
GH24
  HEQ29_22325 [QSV60716.1]
  HEQ29_03730 [QSV57582.1]
GH38
  HEQ29_01570 [QSV57241.1]
GH57
  HEQ29_21230 [QSV60535.1]
  HEQ29_15575 [QSV59590.1]
  HEQ29_18025 [QSV60002.1]
GH65
  HEQ29_09260 (PgmB) [QSV58520.1]
GH77
  HEQ29_18550 (MalQ) [QSV60086.1]
GH100
  HEQ29_09955 [QSV58635.1]
GH102
  HEQ29_11115 [QSV58829.1]
  HEQ29_01235 [QSV57181.1]
GH104
  HEQ29_18295 [QSV61261.1]
GH116
  HEQ29_09155 [QSV58502.1]
GH176
  HEQ29_22505 [QSV60749.1]
GHnc
  HEQ29_03200 [QSV57493.1]
  HEQ29_07945 [QSV58305.1]
GT1
  HEQ29_21325 [QSV60552.1]
  HEQ29_20835 [QSV60470.1]
GT2
  HEQ29_04800 [QSV57762.1]
  HEQ29_23725 [QSV60948.1]
  HEQ29_15705 [QSV59613.1]
  HEQ29_14600 [QSV59423.1]
  HEQ29_00955 [QSV61031.1]
  HEQ29_06345 [QSV58018.1]
  HEQ29_17985 [QSV59995.1]
  HEQ29_06115 [QSV57976.1]
  HEQ29_03185 [QSV57490.1]
  HEQ29_06330 [QSV58015.1]
  HEQ29_06100 [QSV57973.1]
  HEQ29_23205 [QSV60858.1]
  HEQ29_00165 [QSV57005.1]
  HEQ29_00230 [QSV57018.1]
  HEQ29_17090 [QSV59837.1]
  HEQ29_06090 [QSV57972.1]
  HEQ29_05805 [QSV57929.1]
  HEQ29_06120 [QSV57977.1]
  HEQ29_15700 [QSV59612.1]
  HEQ29_15725 [QSV59617.1]
  HEQ29_00220 [QSV57016.1]
  HEQ29_23200 [QSV60857.1]
  HEQ29_16685 [QSV59768.1]
  HEQ29_00170 [QSV57006.1]
GT4
  HEQ29_15685 [QSV59609.1]
  HEQ29_06295 [QSV58008.1]
  HEQ29_03215 [QSV57496.1]
  HEQ29_07050 [QSV58145.1]
  HEQ29_07060 [QSV58147.1]
  HEQ29_00190 [QSV57010.1]
  HEQ29_20215 [QSV60367.1]
  HEQ29_13080 [QSV59169.1]
  HEQ29_08610 [QSV58413.1]
  HEQ29_06290 [QSV58007.1]
  HEQ29_02955 (fragment) [QSV57461.1]
  HEQ29_07265 [QSV58185.1]
  HEQ29_15680 [QSV59608.1]
  HEQ29_13960 [QSV59320.1]
  HEQ29_15665 [QSV59605.1]
  HEQ29_15695 [QSV59611.1]
  HEQ29_06305 [QSV58010.1]
  HEQ29_05965 (fragment) [QSV57953.1]
  HEQ29_01945 [QSV57305.1]
  HEQ29_10435 [QSV58712.1]
  HEQ29_02960 [QSV57462.1]
  HEQ29_15660 [QSV59604.1]
  HEQ29_02435 [QSV57383.1]
  HEQ29_03970 [QSV57625.1]
  HEQ29_15715 [QSV59615.1]
  HEQ29_22355 [QSV60721.1]
  HEQ29_07075 [QSV58150.1]
  HEQ29_08620 [QSV58415.1]
  HEQ29_00265 [QSV57025.1]
  HEQ29_08630 [QSV58417.1]
  HEQ29_07255 [QSV58183.1]
  HEQ29_02945 [QSV57459.1]
  HEQ29_00225 [QSV57017.1]
  HEQ29_06410 [QSV58031.1]
  HEQ29_09255 [QSV58519.1]
  HEQ29_22030 [QSV60670.1]
  HEQ29_13075 [QSV59168.1]
  HEQ29_15640 [QSV61229.1]
  HEQ29_06325 [QSV58014.1]
GT4+GT2
  HEQ29_07055 [QSV58146.1]
GT5
  HEQ29_16580 (GlgA) [QSV59751.1]
GT9
  HEQ29_13620 [QSV59260.1]
GT11
  HEQ29_15710 [QSV59614.1]
GT14
  HEQ29_15690 [QSV59610.1]
GT19
  HEQ29_11845 (LpxB) [QSV58958.1]
GT21
  HEQ29_15800 [QSV61231.1]
GT26
  HEQ29_15765 [QSV61230.1]
  HEQ29_17290 [QSV59873.1]
GT28
  HEQ29_07400 (MurG) [QSV58209.1]
GT35
  HEQ29_00780 [QSV57109.1]
GT39
  HEQ29_04360 [QSV57691.1]
GT41
  HEQ29_10610 [QSV61175.1]
GT51
  HEQ29_14140 (PbpC) [QSV61212.1]
  HEQ29_12645 [QSV59104.1]
  HEQ29_00905 [QSV57132.1]
  HEQ29_05115 [QSV61100.1]
GT75
  HEQ29_06335 [QSV58016.1]
GT119
  HEQ29_03065 (RodA) [QSV57470.1]
  HEQ29_14860 [QSV59472.1]
GT121
  HEQ29_16460 (IctB) [QSV59735.1]
GTnc
  HEQ29_06050 [QSV57965.1]
  HEQ29_20220 [QSV60368.1]
CE4
  HEQ29_00965 [QSV57141.1]
  HEQ29_17945 [QSV59988.1]
  HEQ29_11105 [QSV58827.1]
CE9
  HEQ29_04165 (NagA) [QSV57657.1]
CE11
  HEQ29_11830 (fragment) [QSV61186.1]
CBM42
  HEQ29_22920 [QSV60814.1]
CBM48+GH13
  HEQ29_06140 (GlgB) [QSV57981.1]
CBM50
  HEQ29_09620 [QSV58584.1]
  HEQ29_13655 [QSV59266.1]